Pathway: Glycine, serine and threonine metabolism - Thiomicrolovo subterrani
KEGG pathway tsub00260
Organism: Thiomicrolovo subterrani (Prokaryotes > Bacteria > Campylobacterota > Thiomicrolovo)
Genes are placed on KEGG's reference pathway by orthology. The organism may not use every step.
Only part of this genome's gene assignments is listed here.
Class: Metabolism > Amino acid metabolism

Threonine biosynthesis, aspartate => homoserine => threonine (module M00018, partly present):
Step 1: L-Aspartate => 4-Phospho-L-aspartate. Reaction R00480.
Step 2: 4-Phospho-L-aspartate => L-Aspartate 4-semialdehyde. L-Aspartate 4-semialdehyde + Orthophosphate + NADP+ <=> 4-Phospho-L-aspartate + NADPH + H+ (R02291, EC 1.2.1.11). Catalysed by aspartate-semialdehyde dehydrogenase: WCX49_11235.
Step 3: L-Aspartate 4-semialdehyde <=> L-Homoserine. Reaction R01773 or R01775.
Step 4: L-Homoserine => O-Phospho-L-homoserine. ATP + L-Homoserine <=> ADP + O-Phospho-L-homoserine (R01771, EC 2.7.1.39). Catalysed by homoserine kinase: thrB (WCX49_09830).
Step 5: O-Phospho-L-homoserine => L-Threonine. O-Phospho-L-homoserine + H2O <=> L-Threonine + Orthophosphate (R01466, EC 4.2.3.1). Catalysed by threonine synthase: thrC (WCX49_07350).

Serine biosynthesis, glycerate-3P => serine (module M00020, partly present):
Step 1: 3-Phospho-D-glycerate <=> 3-Phosphonooxypyruvate. 3-Phospho-D-glycerate + NAD+ <=> 3-Phosphonooxypyruvate + NADH + H+ (R01513, EC 1.1.1.95). Catalysed by D-3-phosphoglycerate dehydrogenase / 2-oxoglutarate reductase: serA (WCX49_04790).
Step 2: 3-Phosphonooxypyruvate <=> O-Phospho-L-serine. Reaction R04173.
Step 3: O-Phospho-L-serine => L-Serine. O-Phospho-L-serine + H2O <=> L-Serine + Orthophosphate (R00582, EC 3.1.3.3). Catalysed by phosphoserine phosphatase: serB (WCX49_03330).

Further reactions:
* L-Serine => Pyruvate. L-Serine <=> Pyruvate + Ammonia (R00220, EC 4.3.1.19). Catalysed by threonine dehydratase: ilvA (WCX49_05090).
* L-Threonine => 2-Oxobutanoate. L-Threonine <=> 2-Oxobutanoate + Ammonia (R00996, EC 4.3.1.19). Catalysed by threonine dehydratase: ilvA.
* L-Serine => L-Tryptophan. L-Serine + Indoleglycerol phosphate <=> L-Tryptophan + D-Glyceraldehyde 3-phosphate + H2O (R02722, EC 4.2.1.20). Catalysed by tryptophan synthase alpha chain: trpA (WCX49_10785).
* 2-Phospho-D-glycerate <=> 3-Phospho-D-glycerate (R01518, EC 5.4.2.12). Catalysed by 2,3-bisphosphoglycerate-independent phosphoglycerate mutase: gpmI (WCX49_02270).
